phospholipid desaturation

Organism: Zea mays Oh43
Source: MaizeGDB_E2P2_Oh43 E2P2 pathway table (computationally predicted pathway/genome database)

Reaction steps:
1. 1-oleoyl-2-oleoyl-phosphatidylcholine + dioxygen + 2 ferrocytochrome b5 + 2 H+ => 1-linoleoyl-2-oleoyl-phosphatidylcholine + 2 H2O + 2 ferricytochrome b5 (EC 1.14.19.22; RXN-8320)
   no enzyme is linked to this step in the database
2. 1-linoleoyl-2-oleoyl-phosphatidylcholine + dioxygen + 2 ferrocytochrome b5 + 2 H+ => 1-α-linolenoyl-2-oleoyl-phosphatidylcholine + 2 H2O + 2 ferricytochrome b5 (EC 1.14.19.25; RXN-8321)
   no enzyme is linked to this step in the database
3. 1-α-linolenoyl-2-oleoyl-phosphatidylcholine + dioxygen + 2 ferrocytochrome b5 + 2 H+ => 1-α-linolenoyl-2-linoleoyl-phosphatidylcholine + 2 H2O + 2 ferricytochrome b5 (EC 1.14.19.22; RXN-8330)
   no enzyme is linked to this step in the database
4. 1-oleoyl-2-oleoyl-phosphatidylcholine + dioxygen + 2 ferrocytochrome b5 + 2 H+ => 1-oleoyl-2-linoleoyl-phosphatidylcholine + 2 H2O + 2 ferricytochrome b5 (EC 1.14.19.22; RXN-8327)
   no enzyme is linked to this step in the database
5. 1-oleoyl-2-linoleoyl-phosphatidylcholine + dioxygen + 2 ferrocytochrome b5 + 2 H+ => 1-linoleoyl-2-linoleoyl-phosphatidylcholine + 2 H2O + 2 ferricytochrome b5 (EC 1.14.19.22; RXN-8322)
   no enzyme is linked to this step in the database
6. 1-linoleoyl-2-linoleoyl-phosphatidylcholine + dioxygen + 2 ferrocytochrome b5 + 2 H+ => 1-α-linolenoyl-2-linoleoyl-phosphatidylcholine + 2 H2O + 2 ferricytochrome b5 (EC 1.14.19.25; RXN-8323)
   no enzyme is linked to this step in the database
7. 1-α-linolenoyl-2-linoleoyl-phosphatidylcholine + dioxygen + 2 ferrocytochrome b5 + 2 H+ => 1-α-linolenoyl-2-α-linolenoyl-phosphatidylcholine + 2 H2O + 2 ferricytochrome b5 (EC 1.14.19.25; RXN-8331)
   no enzyme is linked to this step in the database
   follows step 3
8. 1-oleoyl-2-linoleoyl-phosphatidylcholine + dioxygen + 2 ferrocytochrome b5 + 2 H+ => 1-oleoyl-2-α-linolenoyl-phosphatidylcholine + 2 H2O + 2 ferricytochrome b5 (EC 1.14.19.25; RXN-8326)
   no enzyme is linked to this step in the database
   follows step 4
9. 1-oleoyl-2-α-linolenoyl-phosphatidylcholine + dioxygen + 2 ferrocytochrome b5 + 2 H+ => 1-linoleoyl-2-α-linolenoyl-phosphatidylcholine + 2 H2O + 2 ferricytochrome b5 (EC 1.14.19.22; RXN-8324)
   no enzyme is linked to this step in the database
10. 1-linoleoyl-2-oleoyl-phosphatidylcholine + dioxygen + 2 ferrocytochrome b5 + 2 H+ => 1-linoleoyl-2-linoleoyl-phosphatidylcholine + 2 H2O + 2 ferricytochrome b5 (EC 1.14.19.22; RXN-8328)
   no enzyme is linked to this step in the database
   follows step 1
11. 1-linoleoyl-2-linoleoyl-phosphatidylcholine + dioxygen + 2 ferrocytochrome b5 + 2 H+ => 1-linoleoyl-2-α-linolenoyl-phosphatidylcholine + 2 H2O + 2 ferricytochrome b5 (EC 1.14.19.25; RXN-8329)
   no enzyme is linked to this step in the database
   follows step 5
12. 1-linoleoyl-2-α-linolenoyl-phosphatidylcholine + dioxygen + 2 ferrocytochrome b5 + 2 H+ => 1-α-linolenoyl-2-α-linolenoyl-phosphatidylcholine + 2 H2O + 2 ferricytochrome b5 (EC 1.14.19.25; RXN-8325)
   no enzyme is linked to this step in the database
   follows step 9
13. 1-oleoyl-2-palmitoyl-phosphatidylglycerol + dioxygen + 2 reduced ferredoxin [iron-sulfur] cluster + 2 H+ => 1-linoleoyl-2-palmitoyl-phosphatidylglycerol + 2 H2O + 2 oxidized ferredoxin [iron-sulfur] cluster (EC 1.14.19.23; RXN-8316)
   no enzyme is linked to this step in the database
14. 1-linoleoyl-2-palmitoyl-phosphatidylglycerol + dioxygen + 2 reduced ferredoxin [iron-sulfur] cluster + 2 H+ => 1-α-linolenoyl-2-palmitoyl-phosphatidylglycerol + 2 H2O + 2 oxidized ferredoxin [iron-sulfur] cluster (EC 1.14.19.35; RXN-8317)
   no enzyme is linked to this step in the database
15. 1-α-linolenoyl-2-palmitoyl-phosphatidylglycerol + dioxygen + 2 reduced ferredoxin [iron-sulfur] cluster + 2 H+ => 1-α-linolenoyl-2-(3E)-hexadecenoyl-phosphatidylglycerol + 2 H2O + 2 oxidized ferredoxin [iron-sulfur] cluster (EC 1.14.19.43; RXN-8319)
   no enzyme is linked to this step in the database
16. 1-oleoyl-2-palmitoyl-phosphatidylglycerol + dioxygen + 2 reduced ferredoxin [iron-sulfur] cluster + 2 H+ => 1-oleoyl-2-(3E)-hexadecenoyl-phosphatidylglycerol + 2 H2O + 2 oxidized ferredoxin [iron-sulfur] cluster (EC 1.14.19.43; RXN-1725)
   enzyme: palmitoyl-[glycerolipid] 3-(E)-desaturase, encoded by Zm00039ab422180, Zm00039ab422220
17. 1-oleoyl-2-(3E)-hexadecenoyl-phosphatidylglycerol + dioxygen + 2 reduced ferredoxin [iron-sulfur] cluster + 2 H+ => 1-linoleoyl-2-(3E)-hexadecenoyl-phosphatidylglycerol + 2 H2O + 2 oxidized ferredoxin [iron-sulfur] cluster (EC 1.14.19.23; RXN-1726)
   enzyme: acyl-lipid (n+3)-(Z)-desaturase (ferredoxin), encoded by Zm00039ab041550
18. 1-linoleoyl-2-palmitoyl-phosphatidylglycerol + dioxygen + 2 reduced ferredoxin [iron-sulfur] cluster + 2 H+ => 1-linoleoyl-2-(3E)-hexadecenoyl-phosphatidylglycerol + 2 H2O + 2 oxidized ferredoxin [iron-sulfur] cluster (EC 1.14.19.43; RXN-8318)
   no enzyme is linked to this step in the database
   follows step 13
19. 1-linoleoyl-2-(3E)-hexadecenoyl-phosphatidylglycerol + dioxygen + 2 reduced ferredoxin [iron-sulfur] cluster + 2 H+ => 1-α-linolenoyl-2-(3E)-hexadecenoyl-phosphatidylglycerol + 2 H2O + 2 oxidized ferredoxin [iron-sulfur] cluster (EC 1.14.19.35; RXN-1727)
   enzyme: sn-2 acyl-lipid omega-3 desaturase (ferredoxin), encoded by Zm00039ab013770, Zm00039ab112620, Zm00039ab404900
   follows step 17
20. 1-palmitoyl-2-oleoyl-phosphatidylcholine + dioxygen + 2 ferrocytochrome b5 + 2 H+ => 1-palmitoyl-2-linoleoyl-phosphatidylcholine + 2 H2O + 2 ferricytochrome b5 (EC 1.14.19.22; RXN-8360)
   no enzyme is linked to this step in the database
21. 1-palmitoyl-2-linoleoyl-phosphatidylcholine + dioxygen + 2 ferrocytochrome b5 + 2 H+ => 1-palmitoyl-2-α-linolenoyl-phosphatidylcholine + 2 H2O + 2 ferricytochrome b5 (EC 1.14.19.25; RXN-8361)
   no enzyme is linked to this step in the database

Genes (6): Zm00039ab422180, Zm00039ab422220, Zm00039ab041550, Zm00039ab013770, Zm00039ab112620, Zm00039ab404900

Identifier: PWY-762
Synonyms: fatty acid desaturation; polyunsaturated phospholipid biosynthesis
Pathway class: Phospholipid Biosynthesis
Evidence in the reference record: experimental
References: PMID 10677432

Summary (from the reference record of this pathway):
Fatty acids constitute a major component of plant membranes in the form of glycerolipids, mainly phosphoglycerolipids and glycosylglycerolipids. The majority of them have C16 or C18 carbon chains and are attached to the sn-1 and sn-2 positions of the glycerol backbone. In Arabidopsis, the major fatty acids are C16:0, C16:1, C16:2, C16:3, C18:1, C18:2, and C18:3. Unsaturated fatty acids are significant to membrane functions such as photosynthesis and cold tolerance. C16:3 and C18:3 together make up more than 90% of the fatty acid content of monogalactosyldiacylglycerol (MGDG), a major glycosylglycerolipid of leaf chloroplast membranes. C18:1 is desaturated from C18:0 in the form of stearoyl-ACP (oleate biosynthesis I (plants)) and is subsequently incorporated into glycerolipids. The rest of the unsaturated fatty acids, C16:1, C16:2, C16:3, C18:2 and C18:3, on the other hand, are desaturated from C16:0 or C18:1 after C16:0 and C18:1 are incorporated into glycerolipids. These latter desaturation processes are catalyzed by membrane-bound fatty acid desaturases, and occur in chloroplasts and ER. Fatty acid desaturation is best studied in Arabidopsis using desaturase mutants. The desaturation of phosphatidylglycerol occurs in the chloroplast, and the desaturation of phosphatidylcholine occurs in the ER. Note that desaturation occurs on both sn-1 and sn-2 acyl chains, and that the order of the desaturation steps on one chain versus the other is not known. Here, all the possible steps are presented.
